# Base excision repair - Rickettsia japonica
KEGG pathway rja03410
Organism: Rickettsia japonica (Prokaryotes > Bacteria > Alphaproteobacteria > Rickettsia)
Projected from a reference pathway through KEGG orthologs, so not all of it need apply to this organism.
Class: Genetic Information Processing > Replication and repair

[Genes]
* nth (RJP_0848): endonuclease III [K10773; EC 3.2.2.-, 4.2.99.18]
* mpg (RJP_0377): 3-methyladenine DNA glycosylase [K03652; EC 3.2.2.21]
* mutM (RJP_0785): formamidopyrimidine-DNA glycosidase [K10563; EC 3.2.2.23, 4.2.99.18]
* RJP_0962: uracil-DNA glycosylase, family 4 [K21929; EC 3.2.2.27]
* xth1 (RJP_0276): exodeoxyribonuclease III [K01142; EC 3.1.11.2]
* xthA2 (RJP_0780): exodeoxyribonuclease III [K01142; EC 3.1.11.2]
* recJ (RJP_0530): single-stranded-DNA-specific exonuclease recJ [K07462; EC 3.1.-.-]
* ligA (RJP_0819): DNA ligase [K01972; EC 6.5.1.2]
